# Homologous recombination - Shewanella denitrificans
KEGG pathway sdn03440
Organism: Shewanella denitrificans (Prokaryotes > Bacteria > other Gammaproteobacteria > Shewanella)
The steps and any description are KEGG's general ones. This genome's genes are matched to them by orthology.
Class: Genetic Information Processing > Replication and repair

Homologous recombination (HR) is essential for the accurate repair of DNA double-strand breaks (DSBs), potentially lethal lesions. HR takes place in the late S-G2 phase of the cell cycle and involves the generation of a single-stranded region of DNA, followed by strand invasion, formation of a Holliday junction, DNA synthesis using the intact strand as a template, branch migration and resolution. It is investigated that RecA/Rad51 family proteins play a central role. The breast cancer susceptibility protein Brca2 and the RecQ helicase BLM (Bloom syndrome mutated) are tumor suppressors that maintain genome integrity, at least in part, through HR.

Genes
- Sden_0749: single-stranded-DNA-specific exonuclease RecJ [K07462; EC 3.1.-.-]
- Sden_3313: single-strand binding protein [K03111]
- Sden_0003: DNA replication and repair protein RecF [K03629]
- Sden_2764: DNA repair protein RecO [K03584]
- Sden_1427: recombination protein RecR [K06187]
- Sden_1208: recA protein [K03553]
- Sden_3620: DNA polymerase I [K02335; EC 2.7.7.7]
- Sden_1884: Holliday junction DNA helicase RuvA [K03550]
- Sden_1883: Holliday junction DNA helicase RuvB [K03551; EC 5.6.2.4]
- Sden_1885: crossover junction endodeoxyribonuclease RuvC [K01159; EC 3.1.21.10]
- Sden_3476: ATP-dependent DNA helicase RecG [K03655; EC 5.6.2.4]
- Sden_2352: exodeoxyribonuclease V, beta subunit [K03582; EC 3.1.11.5]
- Sden_2351: exodeoxyribonuclease V, gamma subunit [K03583; EC 3.1.11.5]
- Sden_2353: exodeoxyribonuclease V, alpha subunit [K03581; EC 3.1.11.5]
- Sden_1569: DNA polymerase III, alpha subunit [K02337; EC 2.7.7.7]
- Sden_0002: DNA polymerase III, beta subunit [K02338; EC 2.7.7.7]
- Sden_2381: DNA polymerase III, subunits gamma and tau [K02343; EC 2.7.7.7]
- Sden_0795: DNA polymerase III, delta subunit [K02340; EC 2.7.7.7]
- Sden_2050: DNA polymerase III, delta prime subunit [K02341; EC 2.7.7.7]
- Sden_2018: DNA polymerase III, epsilon subunit [K02342; EC 2.7.7.7]
- Sden_3773: DNA polymerase III, epsilon subunit [K02342; EC 2.7.7.7]
- Sden_2866: DNA polymerase III chi subunit, HolC [K02339; EC 2.7.7.7]
- Sden_3356: primosomal protein N' [K04066; EC 5.6.2.4]
- Sden_0516: restart primosome assembly protein PriB [K02686]
- Sden_2431: primosomal replication protein N'', putative [K04067]
